Organism: Rattus norvegicus (translated from human by orthology)
Evidence: text mining, prediction, high-throughput screens or automatic expansion of pathway diagrams; not curated as such by hand

Text-mined or predicted regulation:
Transcription factors without a cited paper, each regulates transcription of [this gene product]: A0A8I5ZMQ8, Fos, Foxa1, Foxp1, Mitf, Tfap2c [PAZAR, DoRothEA confidence D]; A6KCI3 [ReMap, DoRothEA confidence D]; Ets1 [JASPAR, PAZAR, DoRothEA confidence C]; Rad21 [ENCODE-proximal]

Target: ENSRNOG00000068876
Identifier: A0A8I5ZLJ0